Transferases: transferring selenium-containing groups (EC 2.9) in the metabolic network rhea_DICDI of Dictyostelium discoideum (Social amoeba)

- O-phospho-L-seryl-tRNA(Sec):L-selenocysteinyl-tRNA synthase: O-phospho-L-seryl-tRNA(Sec) + selenophosphate + H2O <=> L-Selenocysteinyl-tRNA(Sec) + 2 phosphate [generic compartment 1]. Genes: sepsecs. EC 2.9.1.2
